# Chlorocyclohexane and chlorobenzene degradation - Paenibacillus peoriae
KEGG pathway ppeo00361
Organism: Paenibacillus peoriae (Prokaryotes > Bacteria > Bacilli > Paenibacillus)
The steps and any description are KEGG's general ones. This genome's genes are matched to them by orthology.
Class: Metabolism > Xenobiotics biodegradation and metabolism

## Reactions
- Chloroacetic acid => Glycolate. Chloroacetic acid + H2O <=> Glycolate + Hydrochloric acid (R05287, EC 3.8.1.2). Catalysed by 2-haloacid dehalogenase: ABE82_12235.
- 4-Chlorocatechol => 5-Chloro-2-hydroxymuconic semialdehyde. 4-Chlorocatechol + Oxygen <=> 5-Chloro-2-hydroxymuconic semialdehyde (R05406, EC 1.13.11.2). Catalysed by catechol 2,3-dioxygenase: ABE82_13455.
